A KEGG organism pathway
Organism: Pseudoalteromonas spongiae (Prokaryotes > Bacteria > other Gammaproteobacteria > Pseudoalteromonas)
Projected from a reference pathway through KEGG orthologs, so not all of it need apply to this organism.

Genes:
  PSPO_b1256: hexosaminidase [K12373; EC 3.2.1.52]
  PSPO_b1316: hexosaminidase [K12373; EC 3.2.1.52]
  PSPO_a2875: hexosaminidase [K12373; EC 3.2.1.52]

This pathway is Other glycan degradation - Pseudoalteromonas spongiae.
KEGG pathway pspo00511
Class: Metabolism > Glycan biosynthesis and metabolism
